Formaldehyde degradation in Pandoraea terrae

Class: One-carbon metabolism. Proteins placed by automatic annotation (unreviewed entries).

Sub-pathway: formate from formaldehyde (glutathione route)
Step 1 of 3: S-(hydroxymethyl)glutathione synthase (EC 4.4.1.22). Genes: gfa (PTE30175_02393, A0A5E4V657)
  S-(hydroxymethyl)glutathione = glutathione + formaldehyde [RHEA:22488]
